# Ribosome biogenesis in eukaryotes - Candidatus Riesia sp. GBBU
KEGG pathway rig03008
Organism: Candidatus Riesia sp. GBBU (Prokaryotes > Bacteria > Enterobacteria > Riesia)
The steps and any description are KEGG's general ones. This genome's genes are matched to them by orthology.
Only part of this genome's gene assignments is listed here.
Class: Genetic Information Processing > Translation

Ribosomes are the cellular factories responsible for making proteins. In eukaryotes, ribosome biogenesis involves the production and correct assembly of four rRNAs and about 80 ribosomal proteins. It requires hundreds of factors not present in the mature particle. In the absence of these proteins, ribosome biogenesis is stalled and cell growth is terminated even under optimal growth conditions. The primary pre-rRNA transcript is assembled into the 90S pre-ribosome, which contains both 40S and 60S assembly factors. Within this complex, the pre-rRNA is cleaved. pre-60S ribosomes are subjected to several sequential processing steps in the nucleoplasm involving numerous assembly intermediates before it is exported to the cytoplasm and matured into the 60S ribosomal subunit. The pre-40S ribosome is matured to the small ribosomal subunit in the cytoplasm by cleavage.

## Genes
- rnc (AOQ88_01115): ribonuclease III [K03685; EC 3.1.26.3]
